Polyamine metabolism > polyamine degradation > FAD-dependent polyamine oxidase activities > cytosolic polyamine oxidase (PAO1)
Punica granatum, MapMan bin assignment (PLAZA 5.0)

Identifier: 8.5.2.1
Parent bin: Polyamine metabolism > polyamine degradation > FAD-dependent polyamine oxidase activities

Genes assigned to this bin (1):
- PGR031G3182
